Receptor: si:ch211-165f21.2
Organism: Danio rerio

Ligands in cell-cell communication lists:
apcs: listed by ConnectomeDB2025; inferred from the human pair; PMID 18412163, 33790888
ighd: listed by ConnectomeDB2025; inferred from the human pair; PMID 10917520
ight: listed by ConnectomeDB2025; inferred from the human pair; PMID 24701371, 10917521, 19018092
si:ch211-262h13.5: listed by ConnectomeDB2025; inferred from the human pair; PMID 10421785